Organism: Pseudomonas cavernicola. Proteins placed by automatic annotation (unreviewed entries).

Sub-pathway: D-alanine from L-alanine
Step 1 of 1: alanine racemase (EC 5.1.1.1). Genes: alr (D3879_06345, A0A418XKD3), alr (D3879_08310, A0A418XLC0)
  L-alanine = D-alanine [RHEA:20249]

Pathway: D-alanine biosynthesis (amino-acid biosynthesis) in Pseudomonas cavernicola.
